Organism: Algorimicrobium algoritergicola. Proteins placed by automatic annotation (unreviewed entries).

Sub-pathway: S-adenosyl-L-methionine from L-methionine
Step 1 of 1: methionine adenosyltransferase (EC 2.5.1.6). Genes: metK (ES675_05565, A0A5D0R4K6)
  L-methionine + ATP + H2O = S-adenosyl-L-methionine + phosphate + diphosphate [RHEA:21080]

Pathway: S-adenosyl-L-methionine biosynthesis (amino-acid biosynthesis) in Algorimicrobium algoritergicola.
